A KEGG organism pathway
Organism: Streptomyces okerensis (Prokaryotes > Bacteria > Actinomycetota > Streptomyces)
The steps and any description are KEGG's general ones. This genome's genes are matched to them by orthology.
Only part of this genome's gene assignments is listed here.

Genes
* ACE1N8_29895: exo-alpha-sialidase [K01186; EC 3.2.1.18]
* ACE1N8_21840: glycoside hydrolase family 20 protein [K12373; EC 3.2.1.52]

This pathway is Other glycan degradation - Streptomyces okerensis.
KEGG pathway soke00511
Class: Metabolism > Glycan biosynthesis and metabolism
